A KEGG organism pathway
Organism: Lipotes vexillifer (Yangtze River dolphin) (Eukaryotes > Animals > Mammals > Artiodactyla)
The steps and any description are KEGG's general ones. This genome's genes are matched to them by orthology.

Interactions and regulation (reference wiring, genes placed by orthology)
  Key: -> activation, -| inhibition, => induced expression, =| repressed expression, --- binding, -+- dissociation, ..> indirect effect, -/- lost interaction, ... state change.
  MFNG/RFNG/LFNG -> NOTCH1 group (NOTCH1, NOTCH2, NOTCH3, NOTCH4) (inhibition)
  NOTCH1 group -> DTX3L group (DTX3L, DTX4, DTX1, DTX2, DTX3)
  NOTCH1 group is linked to RBPJ/RBPJL via Notch intracellular domain
  RBPJ/RBPJL => HES1/HES5; PTCRA; HEY1/HEY2/HEYL; NRARP
  RBPJ/RBPJL --- SNW1
  DLL3/DLL4/DLL1 -> NOTCH1 group
  JAG1/JAG2 -> NOTCH1 group (inhibition)
  ADAM17 -> NOTCH1 group
  NUMB/NUMBL -| NOTCH1 group
  ITCH -| NOTCH1 group (ubiquitination)
  the complex of APH1B/APH1A + PSEN1 + PSENEN + NCSTN -> NOTCH1 group
  the complex of CREBBP group (CREBBP, EP300, KAT2A, KAT2B) + MAML3/MAML2/MAML1 -> RBPJ/RBPJL
  DVL2/DVL3/DVL1 -| NOTCH1 group
  SPEN -| RBPJ/RBPJL
  the complex of HDAC1/HDAC2 + CTBP2/CTBP1 -| RBPJ/RBPJL
  HES1 -| RBPJ/RBPJL
  the complex of HDAC1/HDAC2 + TLE4 group (TLE4, TLE2, TLE3, TLE6, TLE1) -| RBPJ/RBPJL
  the complex of HDAC1/HDAC2 + CIRSR/103073586 [CIR] + NCOR2 -| RBPJ/RBPJL
  NRARP -| RBPJ/RBPJL
  ATXN1/ATXN1L -| RBPJ/RBPJL

Genes
  DVL2 (103078766): segment polarity protein dishevelled homolog DVL-2 [K02353]
  DVL3 (103082466): segment polarity protein dishevelled homolog DVL-3 isoform X1 [K02353]
  DVL1 (103086975): segment polarity protein dishevelled homolog DVL-1 isoform X1 [K02353]
  NOTCH1 (103091390): neurogenic locus notch homolog protein 1 [K02599]
  CTBP2 (103084760): C-terminal-binding protein 2-like isoform X1 [K04496; EC 1.1.1.428]
  CTBP1 (103089309): C-terminal-binding protein 1 [K04496; EC 1.1.1.428]
  TLE4 (103068837): groucho [K04497]
  TLE2 (103076199): groucho [K04497]
  TLE3 (103077776): groucho [K04497]
  TLE6 (103080045): groucho [K04497]
  TLE1 (103085365): groucho [K04497]
  CREBBP (103070724): CREB-binding protein isoform X1 [K04498; EC 2.3.1.48]
  EP300 (103079020): histone acetyltransferase p300 [K04498; EC 2.3.1.48]
  PSEN1 (103070847): presenilin-1 isoform X1 [K04505; EC 3.4.23.-]
  ITCH (103090259): E3 ubiquitin-protein ligase Itchy homolog isoform X1 [K05632; EC 2.3.2.26]
  MFNG (103075553): beta-1,3-N-acetylglucosaminyltransferase manic fringe isoform X1 [K05948; EC 2.4.1.222]
  RFNG (103076301): beta-1,3-N-acetylglucosaminyltransferase radical fringe [K05948; EC 2.4.1.222]
  LFNG (103089921): beta-1,3-N-acetylglucosaminyltransferase lunatic fringe [K05948; EC 2.4.1.222]
  DLL3 (103070090): LOW QUALITY PROTEIN: delta-like protein 3 [K06051]
  DLL4 (103072496): delta-like protein 4 [K06051]
  DLL1 (103082526): delta-like protein 1 [K06051]
  JAG1 (103089749): protein jagged-1 [K06052]
  RBPJ (103077598): LOW QUALITY PROTEIN: recombination signal binding protein for immunoglobulin kappa J region [K06053]
  RBPJL (103080331): recombining binding protein suppressor of hairless-like protein [K06053]
  HES1 (103079775): transcription factor HES-1 [K06054]
  HES5 (103071532): transcription factor HES-5 [K06055]
  PTCRA (103076559): pre T-cell antigen receptor alpha [K06056]
  NUMB (103071666): protein numb homolog isoform X1 [K06057]
  NUMBL (103080778): numb-like protein [K06057]
  DTX3L (103070980): E3 ubiquitin-protein ligase DTX3L [K06058; EC 2.3.2.27]
  DTX4 (103084417): E3 ubiquitin-protein ligase DTX4 [K06058; EC 2.3.2.27]
  DTX1 (103084558): E3 ubiquitin-protein ligase DTX1 [K06058; EC 2.3.2.27]
  DTX2 (103085669): probable E3 ubiquitin-protein ligase DTX2 isoform X1 [K06058; EC 2.3.2.27]
  DTX3 (103089308): probable E3 ubiquitin-protein ligase DTX3 isoform X1 [K06058; EC 2.3.2.27]
  ADAM17 (103086820): disintegrin and metalloproteinase domain-containing protein 17 isoform X1 [K06059; EC 3.4.24.86]
  MAML3 (103070763): mastermind [K06061]
  MAML2 (103078073): mastermind [K06061]
  MAML1 (103089653): mastermind [K06061]
  KAT2A (103080529): histone acetyltransferase KAT2A isoform X1 [K06062; EC 2.3.1.48]
  KAT2B (103085599): histone acetyltransferase KAT2B [K06062; EC 2.3.1.48]
  SNW1 (103069389): SNW domain-containing protein 1 isoform X1 [K06063]
  NCOR2 (103075230): LOW QUALITY PROTEIN: nuclear receptor corepressor 2 [K06065]
  103073586: CBF1 interacting corepressor [K06066]
  CIRSR (103086789): LOW QUALITY PROTEIN: corepressor interacting with RBPJ 1 [K06066]
  HDAC1 (103070161): histone deacetylase 1 isoform X1 [K06067; EC 3.5.1.98]
  HDAC2 (103070274): histone deacetylase 2 [K06067; EC 3.5.1.98]
  PSENEN (103074677): presenilin enhancer 2 [K06170]
  NCSTN (103072410): nicastrin [K06171]
  APH1B (103083721): gamma-secretase subunit APH-1 [K06172]
  APH1A (103086290): gamma-secretase subunit APH-1 [K06172]
  HEY1 (103073383): hairy/enhancer-of-split related with YRPW motif protein 1 isoform X1 [K09091]
  HEY2 (103080810): hairy/enhancer-of-split related with YRPW motif protein 2 [K09091]
  HEYL (103088177): hairy/enhancer-of-split related with YRPW motif-like protein isoform X1 [K09091]
  NOTCH2 (103083591): neurogenic locus notch homolog protein 2-like [K20994]
  NOTCH3 (103078398): neurogenic locus notch homolog protein 3 [K20995]
  NOTCH4 (103088388): neurogenic locus notch homolog protein 4 [K20996]
  JAG2 (103091567): protein jagged-2 [K21635]
  ATXN1 (103072225): ataxin-1 [K23616]
  ATXN1L (103090240): ataxin-1 [K23616]
  SPEN (103083686): Msx2-interacting protein [K25100]
  NRARP (103081054): Notch-regulated ankyrin repeat-containing protein [K26480]

This pathway is Notch signaling pathway - Lipotes vexillifer (Yangtze River dolphin).
KEGG pathway lve04330
Class: Environmental Information Processing > Signal transduction
